Transport, Outer Membrane Porin in Amycolatopsis nigrescens CSC17Ta 90
Subsystem of EMBL GEMs Amycolatopsis nigrescens CSC17Ta 90, a genome-scale metabolic model of Amycolatopsis nigrescens CSC17Ta 90. It holds 63 reactions and 2 genes.
The model file names no subsystems; reactions are grouped by the subsystem or pathway that their identifiers have in BiGG, VMH, KEGG or MetaCyc, so a group may be only a fragment of its pathway.

1. 3 hydroxyphenylacetic acid transport via diffusion extracellular to periplasm
   3 Hydroxyphenylacetic acid [extracellular space] <-> 3 Hydroxyphenylacetic acid [periplasm]
   Genes: WP_020669145.1

2. Agmatine transport via diffusion (extracellular to periplasm)
   Agmatine [extracellular space] <-> Agmatine [periplasm]

3. Alpha-ketoglutarate transport via diffusion (extracellular to periplasm)
   2-Oxoglutarate [extracellular space] <-> 2-Oxoglutarate [periplasm]

4. L-alanine transport via diffusion (extracellular to periplasm)
   L-Alanine [extracellular space] <-> L-Alanine [periplasm]

5. AMP transport via diffusion (extracellular to periplasm)
   AMP [extracellular space] <-> AMP [periplasm]

6. L-arginine transport via diffusion (extracellular to periplasm)
   L-Arginine [extracellular space] <-> L-Arginine [periplasm]

7. Arsenite transport via diffusion (extracellular to periplasm)
   Arsenite [extracellular space] <-> Arsenite [periplasm]

8. L-aspartate transport via diffusion (extracellular to periplasm)
   L-Aspartate [extracellular space] <-> L-Aspartate [periplasm]

9. Beta-alanine transport via diffusion (extracellular to periplasm)
   Beta-Alanine [extracellular space] <-> Beta-Alanine [periplasm]

10. Butanesulfonate transport via diffusion (extracellular to periplasm)
   Butanesulfonate [extracellular space] <-> Butanesulfonate [periplasm]

11. Calcium (Ca+2) transport via diffusion (extracellular to periplasm), EC 3.6.3.8
   Calcium [extracellular space] <-> Calcium [periplasm]

12. Choline transport via diffusion (extracellular to periplasm)
   Choline [extracellular space] <-> Choline [periplasm]

13. Cellobiose transport transport via diffusion extracellular to periplasm
   Cellobiose [extracellular space] <-> Cellobiose [periplasm]
   Genes: WP_020669145.1

14. Cellobiose transport via permease
   Cellobiose [periplasm] -> Cellobiose [cytosol]

15. CMP transport via diffusion (extracellular to periplasm)
   CMP [extracellular space] <-> CMP [periplasm]

16. Cobalt (Co+2) transport via diffusion (extracellular to periplasm)
   Co2+ [extracellular space] <-> Co2+ [periplasm]

17. Copper (Cu+1) transport via diffusion (extracellular to periplasm)
   Cu+ [extracellular space] <-> Cu+ [periplasm]

18. DAMP transport via diffusion (extracellular to periplasm)
   DAMP [extracellular space] <-> DAMP [periplasm]

19. D-arabinose transport via diffusion (extracellular to periplasm)
   D Arabinose [extracellular space] <-> D Arabinose [periplasm]
   Genes: WP_020669145.1

20. Decanoate transport via diffusion (extracellular to periplasm)
   Decanoate (n-C10:0) [extracellular space] <-> Decanoate (n-C10:0) [periplasm]

21. DCMP transport via diffusion (extracellular to periplasm)
   DCMP [extracellular space] <-> DCMP [periplasm]

22. DGMP transport via diffusion (extracellular to periplasm)
   DGMP [extracellular space] <-> DGMP [periplasm]

23. Deoxyguanosine transport via diffusion (extracellular to periplasm)
   Deoxyguanosine [extracellular space] <-> Deoxyguanosine [periplasm]

24. D-lactate transport via diffusion (extracellular to periplasm)
   D-Lactate [extracellular space] <-> D-Lactate [periplasm]

25. D-serine transport via diffusion (extracellular to periplasm)
   D-Serine [extracellular space] <-> D-Serine [periplasm]

26. DTMP transport via diffusion (extracellular to periplasm)
   DTMP [extracellular space] <-> DTMP [periplasm]

27. Ethanesulfonate transport via diffusion (extracellular to periplasm)
   Ethanesulfonate [extracellular space] <-> Ethanesulfonate [periplasm]

28. Iron (II) transport via diffusion (extracellular to periplasm)
   Fe2+ [extracellular space] <-> Fe2+ [periplasm]

29. Fumarate transport via diffusion (extracellular to periplasm)
   Fumarate [extracellular space] <-> Fumarate [periplasm]

30. L-galactonate transport via diffusion (extracellular to periplasm)
   L-Galactonate [extracellular space] <-> L-Galactonate [periplasm]

31. Glycine betaine transport via diffusion (extracellular to periplasm)
   Glycine betaine [extracellular space] <-> Glycine betaine [periplasm]

32. Glycine transport via diffusion (extracellular to periplasm)
   Glycine [extracellular space] <-> Glycine [periplasm]

33. GMP transport via diffusion (extracellular to periplasm)
   GMP [extracellular space] <-> GMP [periplasm]

34. H2O transport via diffusion (extracellular to periplasm)
   H2O [extracellular space] <-> H2O [periplasm]
   Genes: WP_020669894.1 (can also be spontaneous)

35. L-isoleucine transport via diffusion (extracellular to periplasm)
   L-Isoleucine [extracellular space] <-> L-Isoleucine [periplasm]

36. IMP transport via diffusion (extracellular to periplasm)
   IMP [extracellular space] <-> IMP [periplasm]

37. Inositol transport via diffusion (extracellular to periplasm)
   Myo-Inositol [extracellular space] <-> Myo-Inositol [periplasm]

38. Isethionate transport via diffusion (extracellular to periplasm)
   Isethionic acid [extracellular space] <-> Isethionic acid [periplasm]

39. L-leucine transport via diffusion (extracellular to periplasm)
   L-Leucine [extracellular space] <-> L-Leucine [periplasm]

40. L-lactate transport via diffusion (extracellular to periplasm)
   L-Lactate [extracellular space] <-> L-Lactate [periplasm]

41. D-Malate transport via diffusion (extracellular to periplasm)
   D-Malate [extracellular space] <-> D-Malate [periplasm]

42. Magnesium (Mg+2) transport via diffusion (extracellular to periplasm)
   Magnesium [extracellular space] <-> Magnesium [periplasm]

43. Methanesulfonate transport via diffusion (extracellular to periplasm)
   Methanesulfonate [extracellular space] <-> Methanesulfonate [periplasm]

44. Ammonia transport via diffusion (extracellular to periplasm)
   Ammonium [extracellular space] <-> Ammonium [periplasm]
   Genes: none (spontaneous)

45. Nitrite transport via diffusion (extracellular to periplasm)
   Nitrite [extracellular space] <-> Nitrite [periplasm]

46. Oxaloacetate transport via diffusion extracellular to periplasm, EC 5.3.2.2
   Oxaloacetate [extracellular space] <-> Oxaloacetate [periplasm]

47. Octanoate transport via diffusion (extracellular to periplasm)
   Octanoate (n-C8:0) [extracellular space] <-> Octanoate (n-C8:0) [periplasm]

48. Orotate transport via diffusion (extracellular to periplasm)
   Orotate [extracellular space] <-> Orotate [periplasm]

49. L-phenylalanine transport via diffusion (extracellular to periplasm)
   L-Phenylalanine [extracellular space] <-> L-Phenylalanine [periplasm]

50. Propionate transport via diffusion
   Propionate (n-C3:0) [extracellular space] <-> Propionate (n-C3:0) [periplasm]

51. L-Prolinylglycine transport via diffusion (extracellular to periplasm)
   L-Prolinylglycine [extracellular space] <-> L-Prolinylglycine [periplasm]

52. Putrescine transport via diffusion (extracellular to periplasm)
   Putrescine [extracellular space] <-> Putrescine [periplasm]

53. Ribose transport via diffusion (extracellular to periplasm)
   D-Ribose [extracellular space] <-> D-Ribose [periplasm]

54. Shikimate transport via diffusion (extracellular to periplasm)
   Shikimate [extracellular space] <-> Shikimate [periplasm]

55. Succinate transport via diffusion (extracellular to periplasm)
   Succinate [extracellular space] <-> Succinate [periplasm]

56. Sulfoaceate transport via diffusion (extracellular to periplasm)
   Sulfoacetate [extracellular space] <-> Sulfoacetate [periplasm]

57. D-tartrate transport via diffusion (extracellular to periplasm)
   D-tartrate [extracellular space] <-> D-tartrate [periplasm]

58. Taurine transport via diffusion (extracellular to periplasm)
   Taurine [extracellular space] <-> Taurine [periplasm]

59. Trehalose transport via diffusion (extracellular to periplasm)
   Trehalose [extracellular space] <-> Trehalose [periplasm]

60. L-tryptophan transport via diffusion (extracellular to periplasm)
   L-Tryptophan [extracellular space] <-> L-Tryptophan [periplasm]

61. UMP transport via diffusion (extracellular to periplasm)
   UMP [extracellular space] <-> UMP [periplasm]

62. XMP transport via diffusion (extracellular to periplasm)
   Xanthosine 5'-phosphate [extracellular space] <-> Xanthosine 5'-phosphate [periplasm]

63. Xanthosine transport via diffusion (extracellular to periplasm)
   Xanthosine [extracellular space] <-> Xanthosine [periplasm]